RNA processing > pre-mRNA splicing > U2-type-intron-specific major spliceosome > U2 small nuclear ribonucleoprotein particle (snRNP) > splicing factor 3B complex > component SF3B1
Vanilla planifolia, MapMan bin assignment (PLAZA 5.0)

Identifier: 16.2.1.2.4.1
Parent bin: RNA processing > pre-mRNA splicing > U2-type-intron-specific major spliceosome > U2 small nuclear ribonucleoprotein particle (snRNP) > splicing factor 3B complex

Genes assigned to this bin (4):
- HPP92_010359
- HPP92_010380
- HPP92_010409
- HPP92_019915
